Protein biosynthesis > organelle machinery > mitochondrial ribosome > large ribosomal subunit proteome > component mtRPL20
Trifolium pratense, MapMan bin assignment (PLAZA 5.0)

Identifier: 17.7.1.1.19
Parent bin: Protein biosynthesis > organelle machinery > mitochondrial ribosome > large ribosomal subunit proteome

Genes assigned to this bin (1):
- TPR.G29918
